Tricarboxylic acid cycle in Halanaerobium hydrogeniformans

Class: Carbohydrate metabolism. Proteins placed by automatic annotation (unreviewed entries).

Sub-pathway: (S)-malate from fumarate
Step 1 of 1: fumarate hydratase (EC 4.2.1.2). Genes: fumC (Halsa_0750, E4RMY2)
  (S)-malate = fumarate + H2O [RHEA:12460]

Sub-pathway: succinate from succinyl-CoA (ligase route)
Step 1 of 1: succinate--CoA ligase (ADP-forming) (EC 6.2.1.5); succinate--CoA ligase (GDP-forming) (EC 6.2.1.4). Genes: sucC (Halsa_0176, E4RNX5)
  succinate + ATP + CoA = succinyl-CoA + ADP + phosphate [RHEA:17661]
  GTP + succinate + CoA = succinyl-CoA + GDP + phosphate [RHEA:22120]

Not placed at a step:
Other members. Genes: Halsa_2045 (E4RJP2), Halsa_1199 (E4RK78), Halsa_0177 (E4RNX6)
